Fatty acid biosynthesis in Streptococcus oralis subsp. oralis

Class: Lipid metabolism. Proteins placed by automatic annotation (unreviewed entries).

Member: beta-ketoacyl-[acyl-carrier-protein] synthase III (EC 2.3.1.180). Genes: fabH (B7712_08465, A0A1X1GK63)
  malonyl-[ACP] + acetyl-CoA + H(+) = 3-oxobutanoyl-[ACP] + CO2 + CoA [RHEA:12080]
Member: 3-oxoacyl-[acyl-carrier-protein] reductase (EC 1.1.1.100). Genes: B7712_08445 (A0A1X1I8H1)
  a (3R)-hydroxyacyl-[ACP] + NADP(+) = a 3-oxoacyl-[ACP] + NADPH + H(+) [RHEA:17397]
Member: beta-ketoacyl-[acyl-carrier-protein] synthase I (EC 2.3.1.41); beta-ketoacyl-[acyl-carrier-protein] synthase II (EC 2.3.1.179). Genes: B7712_08440 (A0A0F2D6W6)
  a fatty acyl-[ACP] + malonyl-[ACP] + H(+) = a 3-oxoacyl-[ACP] + holo-[ACP] + CO2 [RHEA:22836]
  (9Z)-hexadecenoyl-[ACP] + malonyl-[ACP] + H(+) = 3-oxo-(11Z)-octadecenoyl-[ACP] + holo-[ACP] + CO2 [RHEA:55040]
Other members. Genes: acpP (B7712_08460, A0A0F2CWE5), acpP (B7712_01670, A0A0F2D5V5), B7712_08435 (A0A1X1I898)
